Organism: Rattus norvegicus (translated from human by orthology)
Evidence: text mining, prediction, high-throughput screens or automatic expansion of pathway diagrams; not curated as such by hand

Text-mined or predicted regulation:
Irf1 induces transcription of [this gene product] [ExTRI; PMID 17293456, 19003964]
Tp53 (Cellular tumor antigen p53) induces transcription of [this gene product] [ExTRI; PMID 19003964]
Transcription factors without a cited paper, each regulates transcription of [this gene product]: A0A8I5ZMQ8, Fos, Gata2, Gata3, Mitf [PAZAR, DoRothEA confidence D]

Target: Gbp2
Identifier: A0A9K3Y7W5